Pentose phosphate pathway in Delftia acidovorans CCUG 15835
Subsystem of AGORA2 Delftia acidovorans CCUG 15835, a genome-scale metabolic model of Delftia acidovorans CCUG 15835, version 2.01. It holds 21 reactions and 30 genes.

- 5-Dehydro-D-gluconate + proton + Nicotinamide adenine dinucleotide phosphate - reduced <-> D-gluconate + Nicotinamide adenine dinucleotide phosphate in the cytosol. 5-dehydro-D-gluconate reductase (EC 1.1.1.69), encoded by WP_016452143.1 or HMPREF9702_RS30240 or WP_016452876.1.
- Gluconolactone + Water <-> D-gluconate + proton in the cytosol. D-Glucono-1,5-lactone lactonohydrolase (EC 3.1.1.17), encoded by HMPREF9702_RS13295 or WP_016454704.1 or WP_016451554.1.
- D-gluconate -> 2-Dehydro-3-deoxy-D-gluconate + Water in the cytosol. Gluconate dehydratase (EC 4.2.1.39), encoded by HMPREF9702_RS13205 or WP_016452149.1.
- ATP + D-gluconate -> 6-Phospho-D-gluconate + ADP + proton in the cytosol. gluconokinase (EC 2.7.1.12), encoded by (HMPREF9702_RS07705 or WP_016446056.1) or (WP_016446056.1 or HMPREF9702_RS07705).
- 6-Phospho-D-gluconate -> 2-Dehydro-3-deoxy-D-gluconate 6-phosphate + Water in the cytosol. 6-phosphogluconate dehydratase (EC 4.2.1.12), encoded by 883100.3.4151_2.peg.
- 2-Dehydro-3-deoxy-D-gluconate 6-phosphate -> Glyceraldehyde 3-phosphate + Pyruvate in the cytosol. 2-dehydro-3-deoxy-phosphogluconate aldolase (EC 4.1.2.14), no gene assigned.
- Glyceraldehyde 3-phosphate + Sedoheptulose 7-phosphate <-> D-Erythrose 4-phosphate + D-Fructose 6-phosphate in the cytosol. Transaldolase (EC 2.2.1.2), encoded by 883100.3.52_41.peg.
- Sedoheptulose 1,7-bisphosphate <-> Dihydroxyacetone phosphate + D-Erythrose 4-phosphate in the cytosol. Sedoheptulose 1,7-bisphosphate D-glyceraldehyde-3-phosphate-lyase (EC 4.1.2.13), encoded by HMPREF9702_RS21455.
- D-Erythrose 4-phosphate + D-xylulose 5-phosphate(2-) <-> D-Fructose 6-phosphate + Glyceraldehyde 3-phosphate in the cytosol. Transketolase (EC 2.2.1.1), encoded by 883100.3.2159_42.peg or 883100.3.5047_43.peg or 883100.3.5048_44.peg.
- proton + Thiamine diphosphate + D-xylulose 5-phosphate(2-) <-> alpha,beta-Dihydroxyethyl-ThDP + Glyceraldehyde 3-phosphate in the cytosol. D-xylulose-5-phosphate:thiamin diphosphate glycolaldehydetransferase, encoded by WP_034348883.1.
- alpha-D-Ribose 5-phosphate + D-xylulose 5-phosphate(2-) <-> Glyceraldehyde 3-phosphate + Sedoheptulose 7-phosphate in the cytosol. Transketolase (EC 2.2.1.1), encoded by 883100.3.2159_42.peg or 883100.3.5047_43.peg or 883100.3.5048_44.peg.
- ATP + Sedoheptulose 7-phosphate -> ADP + proton + Sedoheptulose 1,7-bisphosphate in the cytosol. ATPSedoheptulose 7-phosphate 1-phosphotransferase (EC 2.7.1.11), encoded by WP_016451182.1 or HMPREF9702_RS02655.
- beta-D-glucose 6-phosphate + Nicotinamide adenine dinucleotide phosphate <-> 6-phospho-D-glucono-1,5-lactone + proton + Nicotinamide adenine dinucleotide phosphate - reduced in the cytosol. beta-D-Glucose-6-phosphateNADP+ 1-oxoreductase (EC 1.1.1.49), encoded by 883100.3.153_46.peg.
- D-Glucose 6-phosphate + Nicotinamide adenine dinucleotide phosphate <-> 6-phospho-D-glucono-1,5-lactone + proton + Nicotinamide adenine dinucleotide phosphate - reduced in the cytosol. Glucose 6-Phosphate Dehydrogenase (EC 1.1.1.363, 1.1.1.49), encoded by 883100.3.153_46.peg.
- D-glucose [periplasm] + Water [periplasm] + Ubiquinone-8 [cytosol] -> D-gluconate [periplasm] + proton [periplasm] + Ubiquinol-8 [cytosol]. Glucose dehydrogenase (ubiquinone-8 as acceptor), periplasmatic, no gene assigned.
- D-glucose + Ubiquinone-8 -> Gluconolactone + Ubiquinol-8 in the cytosol. D-glucose:ubiquinone oxidoreductase, encoded by WP_016453596.1.
- beta D-glucose + Menaquinone 8 -> Gluconolactone + Menaquinol 8 in the cytosol. beta-D-Glucose:quinone 1-oxoreductase (menaquinone), irreversible, encoded by 883100.3.4505_17.peg.
- beta D-glucose + Ubiquinone-8 -> Gluconolactone + Ubiquinol-8 in the cytosol. beta-D-Glucose:quinone 1-oxoreductase (ubiquinone), irreversible, encoded by 883100.3.4505_17.peg.
- ATP + alpha-D-Ribose 5-phosphate <-> AMP + proton + 5-Phospho-alpha-D-ribose 1-diphosphate in the cytosol. Phosphoribosylpyrophosphate Synthetase (EC 2.7.6.1), encoded by WP_026063011.1 or HMPREF9702_RS01540.
- alpha-D-Ribose 5-phosphate <-> D-ribulose 5-phosphate(2-) in the cytosol. Ribose-5-Phosphate Isomerase (EC 5.3.1.6), encoded by 883100.3.1558_39.peg or 883100.3.3926_40.peg.
- D-ribulose 5-phosphate(2-) <-> D-xylulose 5-phosphate(2-) in the cytosol. Ribulose 5-Phosphate 3-Epimerase (EC 5.1.3.1), encoded by (HMPREF9702_RS11995 or WP_012202654.1) or (HMPREF9702_RS19660 or WP_016451844.1).